# Homologous recombination - Mycobacterium branderi
KEGG pathway mbrd03440
Organism: Mycobacterium branderi (Prokaryotes > Bacteria > Actinomycetota > Mycobacterium)
The steps and any description are KEGG's general ones. This genome's genes are matched to them by orthology.
Class: Genetic Information Processing > Replication and repair

Genes:
- MBRA_33280: hypothetical protein [K03111]
- ssb (MBRA_15780): single-stranded DNA-binding protein [K03111]
- recF (MBRA_16210): DNA replication and repair protein RecF [K03629]
- recO (MBRA_34700): DNA repair protein RecO [K03584]
- recR (MBRA_18140): recombination protein RecR [K06187]
- recA (MBRA_45590): protein RecA [K03553]
- polA (MBRA_41140): DNA polymerase I [K02335; EC 2.7.7.7]
- ruvA (MBRA_44100): Holliday junction ATP-dependent DNA helicase RuvA [K03550]
- ruvB (MBRA_44090): Holliday junction ATP-dependent DNA helicase RuvB [K03551; EC 5.6.2.4]
- ruvC (MBRA_44110): crossover junction endodeoxyribonuclease RuvC [K01159; EC 3.1.21.10]
- recG (MBRA_48240): ATP-dependent DNA helicase RecG [K03655; EC 5.6.2.4]
- recB (MBRA_07130): RecBCD enzyme subunit RecB [K03582; EC 3.1.11.5]
- recC (MBRA_07120): RecBCD enzyme subunit RecC [K03583; EC 3.1.11.5]
- recD (MBRA_07140): RecBCD enzyme subunit RecD [K03581; EC 3.1.11.5]
- dnaE1 (MBRA_41820): DNA polymerase III subunit alpha [K02337; EC 2.7.7.7]
- dnaN (MBRA_16200): DNA polymerase III subunit beta [K02338; EC 2.7.7.7]
- dnaX (MBRA_18080): DNA polymerase III subunit gamma/tau [K02343; EC 2.7.7.7]
- MBRA_34070: hypothetical protein [K02340; EC 2.7.7.7]
- MBRA_18970: DNA polymerase [K02341; EC 2.7.7.7]
- MBRA_36310: hypothetical protein [K02342; EC 2.7.7.7]
- dnaQ (MBRA_18180): DNA polymerase III subunit epsilon [K02342; EC 2.7.7.7]
- priA_2 (MBRA_43100): putative primosomal protein N' [K04066; EC 5.6.2.4]
